EMBL GEMs Acidisphaera rubrifaciens HS AP3: Pyrimidine metabolism
Organism: Acidisphaera rubrifaciens HS AP3
3 reactions and 2 genes.
The model file names no subsystems; reactions are grouped by the subsystem or pathway that their identifiers have in BiGG, VMH, KEGG or MetaCyc, so a group may be only a fragment of its pathway.

1. DCTP deaminase (DCTPD2), EC 3.5.4.13
   CTP + H+ + H2O => Ammonium + UTP  (cytosol)
   Genes: WP_048862078.1

2. Pyruvate kinase(5) (PYK5), EC 2.7.1.40
   H+ + IDP + Phosphoenolpyruvate => ITP + Pyruvate  (cytosol)

3. Thymidylate synthase (FAD dependent) (TMDS3), EC 2.1.1.148
   DUMP + H+ + 5,10-Methylenetetrahydrofolate + NADPH => DTMP + NADP+ + 5,6,7,8-Tetrahydrofolate  (cytosol)
   Genes: WP_048860654.1